Terpenoid backbone biosynthesis - Rahnella bonaserana
KEGG pathway rbon00900
Organism: Rahnella bonaserana (Prokaryotes > Bacteria > Enterobacteria > Rahnella)
Derived from the reference map by orthology, which does not show that the pathway is active here.
Class: Metabolism > Metabolism of terpenoids and polyketides

Terpenoids, also known as isoprenoids, are a large class of natural products consisting of isoprene (C5) units. There are two biosynthetic pathways, the mevalonate pathway and the non-mevalonate pathway or the MEP/DOXP pathway, for the terpenoid building blocks: isopentenyl diphosphate (IPP) and dimethylallyl diphosphate (DMAPP). The action of prenyltransferases then generates higher-order building blocks: geranyl diphosphate (GPP), farsenyl diphosphate (FPP), and geranylgeranyl diphosphate (GGPP), which are the precursors of monoterpenoids (C10), sesquiterpenoids (C15), and diterpenoids (C20), respectively. Condensation of these building blocks gives rise to the precursors of sterols (C30) and carotenoids (C40). The MEP/DOXP pathway is absent in higher animals and fungi, but in green plants the MEP/DOXP and mevalonate pathways co-exist in separate cellular compartments. The MEP/DOXP pathway, operating in the plastids, is responsible for the formation of essential oil monoterpenes and linalyl acetate, some sesquiterpenes, diterpenes, and carotenoids and phytol. The mevalonate pathway, operating in the cytosol, gives rise to triterpenes, sterols, and most sesquiterpenes.

## C5 isoprenoid biosynthesis, non-mevalonate pathway (module M00096, complete in this genome)
1. D-Glyceraldehyde 3-phosphate + Pyruvate <=> 1-Deoxy-D-xylulose 5-phosphate. Pyruvate + D-Glyceraldehyde 3-phosphate <=> 1-Deoxy-D-xylulose 5-phosphate + CO2 (R05636, EC 2.2.1.7). Catalysed by 1-deoxy-D-xylulose-5-phosphate synthase: dxs (QNM34_17355).
2. 1-Deoxy-D-xylulose 5-phosphate => 2-C-Methyl-D-erythritol 4-phosphate. 2-C-Methyl-D-erythritol 4-phosphate + NADP+ <=> 1-Deoxy-D-xylulose 5-phosphate + NADPH + H+ (R05688, EC 1.1.1.267). Catalysed by 1-deoxy-D-xylulose-5-phosphate reductoisomerase: ispC (QNM34_04430).
3. 2-C-Methyl-D-erythritol 4-phosphate => 4-(Cytidine 5'-diphospho)-2-C-methyl-D-erythritol. 2-C-Methyl-D-erythritol 4-phosphate + CTP <=> 4-(Cytidine 5'-diphospho)-2-C-methyl-D-erythritol + Diphosphate (R05633, EC 2.7.7.60). Catalysed by 2-C-methyl-D-erythritol 4-phosphate cytidylyltransferase: ispD (QNM34_03065).
4. 4-(Cytidine 5'-diphospho)-2-C-methyl-D-erythritol => 2-Phospho-4-(cytidine 5'-diphospho)-2-C-methyl-D-erythritol. 4-(Cytidine 5'-diphospho)-2-C-methyl-D-erythritol + ATP <=> 2-Phospho-4-(cytidine 5'-diphospho)-2-C-methyl-D-erythritol + ADP (R05634, EC 2.7.1.148). Catalysed by 4-diphosphocytidyl-2-C-methyl-D-erythritol kinase: ispE (QNM34_11760).
5. 2-Phospho-4-(cytidine 5'-diphospho)-2-C-methyl-D-erythritol => 2-C-Methyl-D-erythritol 2,4-cyclodiphosphate. 2-Phospho-4-(cytidine 5'-diphospho)-2-C-methyl-D-erythritol <=> 2-C-Methyl-D-erythritol 2,4-cyclodiphosphate + CMP (R05637, EC 4.6.1.12). Catalysed by 2-C-methyl-D-erythritol 2,4-cyclodiphosphate synthase: ispF (QNM34_03070).
6. 2-C-Methyl-D-erythritol 2,4-cyclodiphosphate => 1-Hydroxy-2-methyl-2-butenyl 4-diphosphate. 2-C-Methyl-D-erythritol 2,4-cyclodiphosphate + 2 Reduced ferredoxin <=> 1-Hydroxy-2-methyl-2-butenyl 4-diphosphate + H2O + 2 Oxidized ferredoxin (R08689, EC 1.17.7.1). Catalysed by (E)-4-hydroxy-3-methylbut-2-enyl-diphosphate synthase: ispG (QNM34_05325), QNM34_12490. Alternatively: 1-Hydroxy-2-methyl-2-butenyl 4-diphosphate + H2O + Oxidized flavodoxin <=> 2-C-Methyl-D-erythritol 2,4-cyclodiphosphate + Reduced flavodoxin (R10859, EC 1.17.7.3). Catalysed by (E)-4-hydroxy-3-methylbut-2-enyl-diphosphate synthase: ispG, QNM34_12490.
7. 1-Hydroxy-2-methyl-2-butenyl 4-diphosphate => Isopentenyl diphosphate. 1-Hydroxy-2-methyl-2-butenyl 4-diphosphate + 2 Reduced ferredoxin + 2 H+ <=> Isopentenyl diphosphate + 2 Oxidized ferredoxin + H2O (R05884, EC 1.17.7.4). Catalysed by 4-hydroxy-3-methylbut-2-en-1-yl diphosphate reductase: ispH (QNM34_19250).
8. Isopentenyl diphosphate <=> Dimethylallyl diphosphate (R01123, EC 5.3.3.2). Catalysed by isopentenyl-diphosphate Delta-isomerase: idi (QNM34_09770).

## C10-C20 isoprenoid biosynthesis, bacteria (module M00364, complete in this genome)
1. Dimethylallyl diphosphate + Isopentenyl diphosphate => Geranyl diphosphate. Dimethylallyl diphosphate + Isopentenyl diphosphate <=> Diphosphate + Geranyl diphosphate (R01658, EC 2.5.1.1). Catalysed by farnesyl diphosphate synthase: ispA (QNM34_17350).
2. Geranyl diphosphate + Isopentenyl diphosphate => trans,trans-Farnesyl diphosphate. Geranyl diphosphate + Isopentenyl diphosphate <=> Diphosphate + trans,trans-Farnesyl diphosphate (R02003, EC 2.5.1.10). Catalysed by farnesyl diphosphate synthase: ispA.
3. trans,trans-Farnesyl diphosphate + Isopentenyl diphosphate => Geranylgeranyl diphosphate. Reaction R02061. No gene is listed for this step.

## Further reactions
* trans-Anhydromevalonate 5-phosphate => Isopentenyl phosphate. trans-Anhydromevalonate 5-phosphate <=> Isopentenyl phosphate + CO2 (R12895, EC 4.1.1.126). Catalysed by flavin prenyltransferase: QNM34_06335, QNM34_09780.
* 1-Hydroxy-2-methyl-2-butenyl 4-diphosphate => Dimethylallyl diphosphate. Dimethylallyl diphosphate + 2 Oxidized ferredoxin + H2O <=> 1-Hydroxy-2-methyl-2-butenyl 4-diphosphate + 2 Reduced ferredoxin + 2 H+ (R08210, EC 1.17.7.4). Catalysed by 4-hydroxy-3-methylbut-2-en-1-yl diphosphate reductase: ispH.
* trans,trans-Farnesyl diphosphate => di-trans,poly-cis-Undecaprenyl diphosphate. trans,trans-Farnesyl diphosphate + 8 Isopentenyl diphosphate <=> di-trans,poly-cis-Undecaprenyl diphosphate + 8 Diphosphate (R06447, EC 2.5.1.31). Catalysed by undecaprenyl diphosphate synthase: ispU (QNM34_04435).
* trans,trans-Farnesyl diphosphate => all-trans-Octaprenyl diphosphate. trans,trans-Farnesyl diphosphate + 5 Isopentenyl diphosphate <=> all-trans-Octaprenyl diphosphate + 5 Diphosphate (R09248, EC 2.5.1.90). Catalysed by octaprenyl-diphosphate synthase: ispB (QNM34_02210).

## Compounds on the reference map, across all species
Pyruvate; Acetyl-CoA; D-Glyceraldehyde 3-phosphate; Isopentenyl diphosphate; Dimethylallyl diphosphate; Acetoacetyl-CoA; Geranyl diphosphate; Geranylgeranyl diphosphate; (S)-3-Hydroxy-3-methylglutaryl-CoA; (R)-Mevalonate; trans,trans-Farnesyl diphosphate; (R)-5-Phosphomevalonate; (2E,6E)-Farnesol; (R)-5-Diphosphomevalonate; all-trans-Hexaprenyl diphosphate; cis-1,4-Polyisoprene; 2-trans,6-trans-Farnesal; all-trans-Nonaprenyl diphosphate; all-trans-Octaprenyl diphosphate; all-trans-Heptaprenyl diphosphate; Protein C-terminal S-farnesyl-L-cysteine; di-trans,poly-cis-Undecaprenyl diphosphate; Protein C-terminal S-farnesyl-L-cysteine methyl ester; Phytyl diphosphate; ditrans,polycis-Polyprenyl diphosphate; Polyprenol; 2-C-Methyl-D-erythritol 4-phosphate; 4-(Cytidine 5'-diphospho)-2-C-methyl-D-erythritol; 2-Phospho-4-(cytidine 5'-diphospho)-2-C-methyl-D-erythritol; 1-Deoxy-D-xylulose 5-phosphate; 2-C-Methyl-D-erythritol 2,4-cyclodiphosphate; 1-Hydroxy-2-methyl-2-butenyl 4-diphosphate; Isoprene; 2-cis,6-trans-Farnesyl diphosphate; all-trans-Decaprenyl diphosphate; trans,octacis-Decaprenyl diphosphate; Farnesylcysteine; 2-cis,6-cis-Farnesyl diphosphate; tritrans,heptacis-Undecaprenyl diphosphate; trans,polycis-Polyprenyl diphosphate; S-Farnesyl protein; trans,trans-Farnesyl phosphate; Isopentenyl phosphate; (R)-Mevalonate 3-phosphate; (R)-Mevalonate 3,5-bisphosphate; trans-Anhydromevalonate 5-phosphate

## Modules complete in this genome
* C10-C20 isoprenoid biosynthesis, bacteria (M00364)
* C5 isoprenoid biosynthesis, non-mevalonate pathway (M00096)

## Related pathways
* Glycolysis / Gluconeogenesis; Ubiquinone and other terpenoid-quinone biosynthesis; Cysteine and methionine metabolism
